Nitrogen metabolism in Trematosphaeria pertusa

Class: Energy metabolism. Proteins placed by automatic annotation (unreviewed entries).

Member: glutamate synthase (NADH) (EC 1.4.1.14). Genes: BU26DRAFT_523611 (A0A6A6HZ14)
  2 L-glutamate + NAD(+) = L-glutamine + 2-oxoglutarate + NADH + H(+) [RHEA:13753]
